Organism: Gossypium raimondii. Proteins placed by automatic annotation (unreviewed entries).

Sub-pathway: UMP from uridine
Step 1 of 1: uridine/cytidine kinase (EC 2.7.1.48). Genes: B456_001G270100 (A0A0D2M3Q6), B456_002G103600 (A0A0D2M948), B456_006G041100 (A0A0D2NLL7), B456_013G150100 (A0A0D2SEH1)
  uridine + ATP = UMP + ADP + H(+) [RHEA:16825]
  cytidine + ATP = CMP + ADP + H(+) [RHEA:24674]
Step 1 of 1: uridine/cytidine kinase (EC 2.7.1.48). Genes: B456_002G103600 (A0A0D2M944), B456_006G041100 (A0A0D2Q2Z5), B456_001G270100 (A0A0D2Q4T7), B456_009G452400 (A0A0D2U270), B456_013G150100 (A0A0D2VE32), B456_012G065500 (A0A0D2VWA1)
  cytidine + ATP = CMP + ADP + H(+) [RHEA:24674]
  uridine + ATP = UMP + ADP + H(+) [RHEA:16825]

Not placed at a step:
Other members. Genes: B456_006G170200 (A0A0D2NU07), B456_009G452400 (A0A0D2SIX1), B456_011G091700 (A0A0D2T512), B456_013G150100 (A0A0D2W695)

Pathway: UMP biosynthesis via salvage pathway (pyrimidine metabolism) in Gossypium raimondii.
